NAD(+) biosynthesis in Cupriavidus pauculus

Class: Cofactor biosynthesis. Proteins placed by automatic annotation (unreviewed entries).

Sub-pathway: iminoaspartate from L-aspartate (dehydrogenase route)
Step 1 of 1: aspartate dehydrogenase (EC 1.4.1.21). Genes: nadX (FOB72_05975, A0A5P2H2A5)
  L-aspartate + NADP(+) + H2O = oxaloacetate + NH4(+) + NADPH + H(+) [RHEA:11784]
  L-aspartate + NAD(+) + H2O = oxaloacetate + NH4(+) + NADH + H(+) [RHEA:11788]
Step 1 of 1: aspartate dehydrogenase (EC 1.4.1.21). Genes: nadX (CYJ10_16305, A0A2N5CB23), nadX (EHF44_27465, A0A3G8HA23)
  L-aspartate + NAD(+) + H2O = oxaloacetate + NH4(+) + NADH + H(+) [RHEA:11788]
  L-aspartate + NADP(+) + H2O = oxaloacetate + NH4(+) + NADPH + H(+) [RHEA:11784]

Sub-pathway: iminoaspartate from L-aspartate (oxidase route)
Step 1 of 1: L-aspartate oxidase (EC 1.4.3.16). Genes: CYJ10_07055 (A0A2N5CGT4), EHF44_08675 (A0A3G8GZT6), nadB (FOB72_00940, A0A5P2GZQ6)
  L-aspartate + O2 = iminosuccinate + H2O2 [RHEA:25876]

Sub-pathway: nicotinate D-ribonucleotide from nicotinate
Step 1 of 1: nicotinate phosphoribosyltransferase (EC 6.3.4.21). Genes: pncB (CYJ10_19730, A0A2N5C9Y0), pncB (EHF44_11120, A0A3G8H0G5), pncB (FOB72_02760, A0A5P2H0Q3)
  5-phospho-alpha-D-ribose 1-diphosphate + nicotinate + ATP + H2O = nicotinate beta-D-ribonucleotide + ADP + phosphate + diphosphate [RHEA:36163]

Sub-pathway: quinolinate from L-kynurenine
Step 2 of 3: kynureninase (EC 3.7.1.3). Genes: kynU (CYJ10_08065, A0A2N5CHC9)
  L-kynurenine + H2O = anthranilate + L-alanine + H(+) [RHEA:16813]
  3-hydroxy-L-kynurenine + H2O = 3-hydroxyanthranilate + L-alanine + H(+) [RHEA:25143]
Step 2 of 3: kynureninase (EC 3.7.1.3). Genes: kynU (EHF44_09635, A0A3G8GZU4), kynU (FOB72_10945, A0A5P2H4A3)
  3-hydroxy-L-kynurenine + H2O = 3-hydroxyanthranilate + L-alanine + H(+) [RHEA:25143]
  L-kynurenine + H2O = anthranilate + L-alanine + H(+) [RHEA:16813]
Step 3 of 3: 3-hydroxyanthranilate 3,4-dioxygenase (EC 1.13.11.6). Genes: nbaC (FOB72_17680, A0A5P2H8E0)
  3-hydroxyanthranilate + O2 = (2Z,4Z)-2-amino-3-carboxymuconate 6-semialdehyde [RHEA:17953]

Sub-pathway: quinolinate from iminoaspartate
Step 1 of 1: quinolinate synthase (EC 2.5.1.72). Genes: nadA (CYJ10_07045, A0A2N5CGT9), nadA (EHF44_08665, A0A3G8GZ55), nadA (FOB72_00930, A0A5P2GYI1)
  iminosuccinate + dihydroxyacetone phosphate = quinolinate + phosphate + 2 H2O + H(+) [RHEA:25888]

Sub-pathway: nicotinate D-ribonucleotide from quinolinate
Step 1 of 1: nicotinate-nucleotide diphosphorylase (carboxylating) (EC 2.4.2.19). Genes: CYJ10_07050 (A0A2N5CGU0), EHF44_08670 (A0A3G8GZC1), nadC (EHF44_27055, A0A3G8H9N2), FOB72_00935 (A0A5P2GYT4), nadC (FOB72_21870, A0A5P2HAV8)
  nicotinate beta-D-ribonucleotide + CO2 + diphosphate = quinolinate + 5-phospho-alpha-D-ribose 1-diphosphate + 2 H(+) [RHEA:12733]

Sub-pathway: deamido-NAD(+) from nicotinate D-ribonucleotide
Step 1 of 1: nicotinate-nucleotide adenylyltransferase (EC 2.7.7.18). Genes: nadD (CYJ10_20995, A0A2N5C998), nadD (EHF44_01745, A0A3G8GY56), nadD (FOB72_02170, A0A5P2H061)
  nicotinate beta-D-ribonucleotide + ATP + H(+) = deamido-NAD(+) + diphosphate [RHEA:22860]

Sub-pathway: NAD(+) from deamido-NAD(+) (L-Gln route)
Step 1 of 1: NAD(+) synthase (glutamine-hydrolyzing) (EC 6.3.5.1). Genes: nadE (CYJ10_04365, A0A2N5CJX5), nadE (EHF44_02225, A0A3G8GWI9), nadE (FOB72_01640, A0A5P2GZ49)
  deamido-NAD(+) + L-glutamine + ATP + H2O = L-glutamate + AMP + diphosphate + NAD(+) + H(+) [RHEA:24384]
